Organism: Bacillus spizizenii TU-B-10. Proteins placed by automatic annotation (unreviewed entries).

Sub-pathway: (R)-pantoate from 3-methyl-2-oxobutanoate
Step 1 of 2: 3-methyl-2-oxobutanoate hydroxymethyltransferase (EC 2.1.2.11). Genes: panB (GYO_2469, G4NSV9)
  (6R)-5,10-methylene-5,6,7,8-tetrahydrofolate + 3-methyl-2-oxobutanoate + H2O = 2-dehydropantoate + (6S)-5,6,7,8-tetrahydrofolate [RHEA:11824]
Step 2 of 2: 2-dehydropantoate 2-reductase (EC 1.1.1.169). Genes: GYO_1857 (G4NS35), GYO_1780 (G4NWM5)
  (R)-pantoate + NADP(+) = 2-dehydropantoate + NADPH + H(+) [RHEA:16233]

Sub-pathway: beta-alanine from L-aspartate
Step 1 of 1: aspartate 1-decarboxylase (EC 4.1.1.11). Genes: panD (GYO_2467, G4NSV7)
  L-aspartate + H(+) = beta-alanine + CO2 [RHEA:19497]

Sub-pathway: (R)-pantothenate from (R)-pantoate and beta-alanine
Step 1 of 1: pantoate--beta-alanine ligase (AMP-forming) (EC 6.3.2.1). Genes: panC (GYO_2468, G4NSV8)
  (R)-pantoate + beta-alanine + ATP = (R)-pantothenate + AMP + diphosphate + H(+) [RHEA:10912]

Pathway: (R)-pantothenate biosynthesis (cofactor biosynthesis) in Bacillus spizizenii TU-B-10.
